DNA replication in Sanguibacter keddieii DSM 10542

Class: Genetic information processing. Proteins placed by automatic annotation (unreviewed entries).

Member: ribonucleoside-diphosphate reductase (EC 1.17.4.1). Genes: Sked_10200 (D1BCX1), Sked_10210 (D1BCX2)
  a 2'-deoxyribonucleoside 5'-diphosphate + [thioredoxin]-disulfide + H2O = a ribonucleoside 5'-diphosphate + [thioredoxin]-dithiol [RHEA:23252]
